Tryptophan metabolism in Eubacterium ramulus ERR1022349
Subsystem of AGORA2 Eubacterium ramulus ERR1022349, a genome-scale metabolic model of Eubacterium ramulus ERR1022349, version 2.01. It holds 9 reactions and 8 genes.

1. Acetyl Coenzyme A C-Acetyltransferase (ACACT1r), EC 2.3.1.9
   2 Acetyl-CoA <=> Acetoacetyl-CoA + CoA  (cytosol)
   Genes: ERR1022349.contigs.RAST.CDS.728 or ERR1022349.contigs.RAST.CDS.728

2. anthranilate synthase (ANS), EC 4.1.3.27
   chorismate + L-glutamine => anthranilate + L-glutamate + H+ + Pyruvate  (cytosol)
   Genes: ERR1022349.contigs.RAST.CDS.1187 and ERR1022349.contigs.RAST.CDS.1188

3. anthranilate phosphoribosyltransferase (ANPRT), EC 2.4.2.18
   anthranilate + 5-Phospho-alpha-D-ribose 1-diphosphate => Diphosphate + N-(5-Phospho-D-ribosyl)anthranilate  (cytosol)
   Genes: ERR1022349.contigs.RAST.CDS.1182

4. phosphoribosylanthranilate isomerase (PRAI), EC 5.3.1.24
   N-(5-Phospho-D-ribosyl)anthranilate <=> 1-(2-Carboxyphenylamino)-1-deoxy-D-ribulose 5-phosphate  (cytosol)
   Genes: ERR1022349.contigs.RAST.CDS.1185

5. indole-3-glycerol-phosphate synthase (IGPS), EC 4.1.1.48
   1-(2-Carboxyphenylamino)-1-deoxy-D-ribulose 5-phosphate + H+ => C-(3-Indolyl)-glycerol 3-phosphate + CO2 + H2O  (cytosol)
   Genes: ERR1022349.contigs.RAST.CDS.1186

6. tryptophan synthase (indoleglycerol phosphate) (TRPS1), EC 4.2.1.20
   C-(3-Indolyl)-glycerol 3-phosphate + L-serine => Glyceraldehyde 3-phosphate + H2O + L-tryptophan  (cytosol)
   Genes: ERR1022349.contigs.RAST.CDS.1183 and ERR1022349.contigs.RAST.CDS.1184

7. (1S,2R)-1-C-(indol-3-yl)glycerol 3-phosphate (TRPS3r), EC 4.2.1.20
   C-(3-Indolyl)-glycerol 3-phosphate <=> Glyceraldehyde 3-phosphate + Indole  (cytosol)
   Genes: ERR1022349.contigs.RAST.CDS.1184 and ERR1022349.contigs.RAST.CDS.1183

8. tryptophan synthase (indole) (TRPS2), EC 4.2.1.122, 4.2.1.20
   Indole + L-serine => H2O + L-tryptophan  (cytosol)
   Genes: ERR1022349.contigs.RAST.CDS.1184 and ERR1022349.contigs.RAST.CDS.1183

9. anthranilate synthase 2 (ANS2), EC 4.1.3.27
   chorismate + Ammonium => anthranilate + H2O + H+ + Pyruvate  (cytosol)
   Genes: ERR1022349.contigs.RAST.CDS.1188 and ERR1022349.contigs.RAST.CDS.1187

Genes: ERR1022349.contigs.RAST.CDS.728, ERR1022349.contigs.RAST.CDS.1182, ERR1022349.contigs.RAST.CDS.1187, ERR1022349.contigs.RAST.CDS.1188, ERR1022349.contigs.RAST.CDS.1186, ERR1022349.contigs.RAST.CDS.1185, ERR1022349.contigs.RAST.CDS.1183, ERR1022349.contigs.RAST.CDS.1184